MapMan bin: Coenzyme metabolism > FMN/FAD biosynthesis > ribitol kinase
Species: Avicennia marina
Database: MapMan bin assignment (PLAZA 5.0)
Identifier: 7.10.1
Parent bin: Coenzyme metabolism > FMN/FAD biosynthesis

Genes assigned to this bin (1):
- MSTRG.6198
